L-valine biosynthesis in Haliangium ochraceum DSM 14365

Class: Amino-acid biosynthesis. Proteins placed by automatic annotation (unreviewed entries).

Sub-pathway: L-valine from pyruvate
Step 4 of 4: branched-chain-amino-acid transaminase (EC 2.6.1.42). Genes: ilvE (Hoch_3033, D0LR31)
  L-leucine + 2-oxoglutarate = 4-methyl-2-oxopentanoate + L-glutamate [RHEA:18321]
  L-isoleucine + 2-oxoglutarate = (S)-3-methyl-2-oxopentanoate + L-glutamate [RHEA:24801]
  L-valine + 2-oxoglutarate = 3-methyl-2-oxobutanoate + L-glutamate [RHEA:24813]
Step 4 of 4: branched-chain-amino-acid transaminase (EC 2.6.1.42). Genes: Hoch_6535 (D0LRL2)
  L-leucine + 2-oxoglutarate = 4-methyl-2-oxopentanoate + L-glutamate [RHEA:18321]
  L-valine + 2-oxoglutarate = 3-methyl-2-oxobutanoate + L-glutamate [RHEA:24813]
  L-isoleucine + 2-oxoglutarate = (S)-3-methyl-2-oxopentanoate + L-glutamate [RHEA:24801]
Step 4 of 4: branched-chain-amino-acid transaminase (EC 2.6.1.42). Genes: ilvE (Hoch_6151, D0LLD0)
  L-isoleucine + 2-oxoglutarate = (S)-3-methyl-2-oxopentanoate + L-glutamate [RHEA:24801]
  L-valine + 2-oxoglutarate = 3-methyl-2-oxobutanoate + L-glutamate [RHEA:24813]
  L-leucine + 2-oxoglutarate = 4-methyl-2-oxopentanoate + L-glutamate [RHEA:18321]
